One subsystem of EMBL GEMs Mycobacterium gordonae DSM 44160, a genome-scale metabolic model of Mycobacterium gordonae DSM 44160: 20 reactions and 27 genes.
The model file names no subsystems; reactions are grouped by the subsystem or pathway that their identifiers have in BiGG, VMH, KEGG or MetaCyc, so a group may be only a fragment of its pathway.

- L-Aspartate + GTP + IMP → N6-(1,2-Dicarboxyethyl)-AMP + GDP + 2 H+ + Phosphate in the cytosol. Adenylosuccinate synthase (EC 6.3.4.4), encoded by WP_065135670.1 or WP_069434769.1.
- N6-(1,2-Dicarboxyethyl)-AMP ⇌ AMP + Fumarate in the cytosol. Adenylsuccinate lyase (EC 4.3.2.2), encoded by WP_069433815.1 or WP_069434771.1.
- (S)-2-[5-Amino-1-(5-phospho-D-ribosyl)imidazole-4-carboxamido]succinate ⇌ 5-Amino-1-(5-Phospho-D-ribosyl)imidazole-4-carboxamide + Fumarate in the cytosol. Adenylosuccinate lyase (EC 4.3.2.2), encoded by WP_069433815.1 or WP_069434771.1.
- 10-Formyltetrahydrofolate + 5-Amino-1-(5-Phospho-D-ribosyl)imidazole-4-carboxamide ⇌ 5-Formamido-1-(5-phospho-D-ribosyl)imidazole-4-carboxamide + 5,6,7,8-Tetrahydrofolate in the cytosol. Phosphoribosylaminoimidazolecarboxamide formyltransferase (EC 2.1.2.3), encoded by WP_069434023.1.
- H2O + IMP ⇌ 5-Formamido-1-(5-phospho-D-ribosyl)imidazole-4-carboxamide in the cytosol. IMP cyclohydrolase (EC 3.5.4.10), encoded by WP_069434023.1.
- 10-Formyltetrahydrofolate + N1-(5-Phospho-D-ribosyl)glycinamide ⇌ N2-Formyl-N1-(5-phospho-D-ribosyl)glycinamide + H+ + 5,6,7,8-Tetrahydrofolate in the cytosol. Phosphoribosylglycinamide formyltransferase (EC 2.1.2.2), encoded by WP_065132340.1 or WP_083271368.1.
- ATP + N2-Formyl-N1-(5-phospho-D-ribosyl)glycinamide + L-Glutamine + H2O → ADP + 2-(Formamido)-N1-(5-phospho-D-ribosyl)acetamidine + L-Glutamate + H+ + Phosphate in the cytosol. Phosphoribosylformylglycinamidine synthase (EC 6.3.5.3), encoded by WP_065135180.1 and WP_065136081.1.
- ATP + 2-(Formamido)-N1-(5-phospho-D-ribosyl)acetamidine → ADP + 5-amino-1-(5-phospho-D-ribosyl)imidazole + 2 H+ + Phosphate in the cytosol. Phosphoribosylaminoimidazole synthase (EC 6.3.3.1), encoded by WP_065137703.1.
- L-Aspartate + Carbamoyl phosphate → N-Carbamoyl-L-aspartate + H+ + Phosphate in the cytosol. Aspartate carbamoyltransferase (EC 2.1.3.2), encoded by WP_065136049.1.
- (S)-Dihydroorotate + H2O ⇌ N-Carbamoyl-L-aspartate + H+ in the cytosol. Dihydroorotase (EC 3.5.2.3), encoded by WP_065136050.1 or WP_069435379.1.
- ATP + L-Glutamine + H2O + UTP → ADP + CTP + L-Glutamate + 2 H+ + Phosphate in the cytosol. CTP synthase (glutamine) (EC 6.3.4.2), encoded by WP_069435522.1.
- (S)-Dihydroorotate + Ubiquinone-8 → Orotate + Ubiquinol-8 in the cytosol. Dihydoorotic acid dehydrogenase (quinone8), encoded by WP_069435589.1.
- Orotidine 5'-phosphate + Diphosphate ⇌ Orotate + 5-Phospho-alpha-D-ribose 1-diphosphate in the cytosol. Orotate phosphoribosyltransferase (EC 2.4.2.10), encoded by WP_065133330.1.
- L-Glutamine + H2O + 5-Phospho-alpha-D-ribose 1-diphosphate → L-Glutamate + Diphosphate + 5-Phospho-beta-D-ribosylamine in the cytosol. Glutamine phosphoribosyldiphosphate amidotransferase (EC 2.4.2.14), encoded by WP_055581487.1 or WP_065132355.1 or WP_065133476.1.
- ATP + Glycine + 5-Phospho-beta-D-ribosylamine ⇌ ADP + N1-(5-Phospho-D-ribosyl)glycinamide + H+ + Phosphate in the cytosol. Phosphoribosylglycinamide synthase (EC 6.3.4.13), encoded by WP_069433810.1.
- (S)-Dihydroorotate + Menaquinone 8 → Menaquinol 8 + Orotate in the cytosol. Dihydroorotic acid (menaquinone-8), encoded by WP_069435589.1.
- H2O + IMP + NAD+ → H+ + NADH + Xanthosine 5'-phosphate in the cytosol. IMP dehydrogenase (EC 1.1.1.205), encoded by WP_065133101.1 or (WP_065133188.1 and WP_065135405.1 and WP_065135423.1).
- ATP + L-Glutamine + H2O + Xanthosine 5'-phosphate → AMP + L-Glutamate + GMP + 2 H+ + Diphosphate in the cytosol. GMP synthase (EC 6.3.5.2), encoded by WP_069434097.1.
- H+ + Orotidine 5'-phosphate → CO2 + UMP in the cytosol. Orotidine-5'-phosphate decarboxylase (EC 4.1.1.23), encoded by WP_069433498.1.
- 5-amino-1-(5-phospho-D-ribosyl)imidazole-4-carboxylate + L-Aspartate + ATP → (S)-2-[5-Amino-1-(5-phospho-D-ribosyl)imidazole-4-carboxamido]succinate + ADP + H+ + Phosphate in the cytosol. Phosphoribosylaminoimidazolesuccinocarboxamide synthase (EC 6.3.2.6), encoded by WP_069433805.1.

Genes: WP_069433815.1, WP_069434771.1, WP_065135670.1, WP_069434769.1, WP_069434023.1, WP_065136049.1, WP_069435522.1, WP_069435589.1, WP_065136050.1, WP_069435379.1, WP_065132340.1, WP_083271368.1, WP_055581487.1, WP_065132355.1, WP_065133476.1, WP_069434097.1, WP_065133101.1, WP_065133188.1, WP_065135405.1, WP_065135423.1, WP_069433498.1, WP_065133330.1, WP_069433810.1, WP_065137703.1, WP_069433805.1, WP_065135180.1, WP_065136081.1

Subsystem: Purine and Pyrimidine Biosynthesis